One subsystem of EMBL GEMs Hyphomonas atlantica 22II1 22F38, a genome-scale metabolic model of Hyphomonas atlantica 22II1 22F38: 4 reactions and 2 genes.
The model file names no subsystems; reactions are grouped by the subsystem or pathway that their identifiers have in BiGG, VMH, KEGG or MetaCyc, so a group may be only a fragment of its pathway.

reaction | equation | compartment | EC | gene rule | PMID
Nicotinate-mononucleotide adenylyltransferase | ATP + Deamino-NAD+ + L-Glutamine + H2O → AMP + L-Glutamate + H+ + Nicotinamide adenine dinucleotide + Diphosphate | cytosol | 6.3.5.1 | WP_051602616.1 | -
Nicotinamide ribonucleotide phosphohydrolase | H2O + NMN → Phosphate + N Ribosylnicotinamide C11H15N2O5 | cytosol | 3.1.3.5 | sucC | -
Nucleotide phosphatase | H+ + Nicotinate + Alpha-D-Ribose 1-phosphate → Phosphate + Nicotinate D-ribonucleoside | cytosol | 2.4.2.1 | - | -
Nicotinate D-ribonucleotide synthase (ATP) | ATP + Nicotinate D-ribonucleoside → ADP + H+ + Nicotinate D-ribonucleotide | cytosol | 2.7.1.173 | sucC | -

Genes: WP_051602616.1, sucC

Subsystem: NAD Metabolism